Adenylate cyclase activating pathway

Organism: Caenorhabditis elegans
Source: Reactome R-CEL-170660; GO: adenylate cyclase-activating G protein-coupled receptor signaling pathway (GO:0007189)

Inferred computationally, by protein orthology, from the curated human pathway; names of forms and residue numbers follow that pathway's proteins.

Evidence (PubMed): 14993377

Parent pathway: G-protein mediated events

Steps in order:

(1) Galpha-olf:GTP binds to adenylate cyclase and activates it
Inputs: G alpha-olf:GTP + Adenylate cyclase (Mg2+ cofactor)
Outputs: G alpha-olf:GTP:Adenylate cyclase (active) complex
Takes place in: plasma membrane
Catalyst: Adenylate cyclase (Mg2+ cofactor), adenylate cyclase binding
Where:
  G alpha-olf:GTP = complex of GNAL (gsa-1), GTP
  Adenylate cyclase (Mg2+ cofactor) = complex of Adenylate cyclase, 2 Mg2+
  Adenylate cyclase = any of acy-2, ADCY6 (acy-4), acy-1, acy-3, ADCY5 (acy-4)
  G alpha-olf:GTP:Adenylate cyclase (active) complex = complex of G alpha-olf:GTP, Adenylate cyclase (Mg2+ cofactor)
Evidence (PubMed): 11832410, 8243272
Leads to: step 2

(2) Adenylate cyclase converts ATP into cyclic AMP
Inputs: ATP
Outputs: cAMP + PPi
Takes place in: cytosol
Catalyst: G alpha-olf:GTP:Adenylate cyclase (active) complex [plasma membrane], adenylate cyclase activity (active unit: Adenylate cyclase (Mg2+ cofactor)) (EC 4.6.1.1)
Where:
  cAMP = 3',5'-cyclic AMP(1-)
Evidence (PubMed): 8663304
Leads to: step 3
Leads on, in another pathway, to: cAMP hydrolysis by PDE4B (in DARPP-32 events); PDE4A,C,D hydrolyse cAMP (in DARPP-32 events)

(3) Adenylaye cyclase increases the GTPase activity of G alpha-olf
Inputs: G alpha-olf:GTP:Adenylate cyclase (active) complex [plasma membrane]
Outputs: Pi [cytosol] + G alpha-olf:GDP:Adenylate cyclase (active) complex [plasma membrane]
Catalyst: G alpha-olf:GTP:Adenylate cyclase (active) complex [plasma membrane], GTPase activity (active unit: G alpha-olf:GTP) (EC 3.6.5.-)
Where:
  G alpha-olf:GDP:Adenylate cyclase (active) complex = complex of G alpha-olf:GDP complex, Adenylate cyclase (Mg2+ cofactor)
  G alpha-olf:GDP complex = complex of GDP, GNAL (gsa-1)
Evidence (PubMed): 7937899
Leads to: step 4

(4) The G alpha-olf:GDP:Adenylate cyclase complex dissociates
Inputs: G alpha-olf:GDP:Adenylate cyclase (active) complex
Outputs: G alpha-olf:GDP complex + Adenylate cyclase (Mg2+ cofactor)
Takes place in: plasma membrane
Evidence (PubMed): 7937899

Participating genes (5): acy-1, acy-2, acy-3, acy-4, gsa-1